A KEGG organism pathway
Organism: Kurthia zopfii (Prokaryotes > Bacteria > Bacilli > Kurthia)
The steps and any description are KEGG's general ones. This genome's genes are matched to them by orthology.

Reaction sequence 1
1. Pyruvate + Thiamin diphosphate => 2-(alpha-Hydroxyethyl)thiamine diphosphate. Pyruvate + Thiamin diphosphate <=> 2-(alpha-Hydroxyethyl)thiamine diphosphate + CO2 (R00014, EC 1.2.4.1). Catalysed by pyruvate dehydrogenase E1 component subunit alpha: pdhA (NCTC404_00194); pyruvate dehydrogenase E1 component subunit beta: pdhB (NCTC404_00193).
2. 2-(alpha-Hydroxyethyl)thiamine diphosphate + Enzyme N6-(lipoyl)lysine <=> [Dihydrolipoyllysine-residue acetyltransferase] S-acetyldihydrolipoyllysine + Thiamin diphosphate (R03270, EC 1.2.4.1). Catalysed by pyruvate dehydrogenase E1 component subunit alpha: pdhA; pyruvate dehydrogenase E1 component subunit beta: pdhB.
3. [Dihydrolipoyllysine-residue acetyltransferase] S-acetyldihydrolipoyllysine => Acetyl-CoA + Enzyme N6-(dihydrolipoyl)lysine. Acetyl-CoA + Enzyme N6-(dihydrolipoyl)lysine <=> CoA + [Dihydrolipoyllysine-residue acetyltransferase] S-acetyldihydrolipoyllysine (R02569, EC 2.3.1.12). Catalysed by pyruvate dehydrogenase E2 component (dihydrolipoyllysine-residue acetyltransferase): pdhC_1 (NCTC404_00192).
* Alternative to steps 1-3: Pyruvate => Acetyl-CoA. Pyruvate + CoA + NAD+ <=> Acetyl-CoA + CO2 + NADH + H+ (R00209, EC 1.2.1.104). Catalysed by pyruvate dehydrogenase E1 component subunit alpha: pdhA; pyruvate dehydrogenase E1 component subunit beta: pdhB; dihydrolipoyl dehydrogenase: lpd (NCTC404_02396), pdhD (NCTC404_00191), merA (NCTC404_02824); pyruvate dehydrogenase E2 component (dihydrolipoyllysine-residue acetyltransferase): pdhC_1.
4. Enzyme N6-(dihydrolipoyl)lysine <=> Enzyme N6-(lipoyl)lysine. Enzyme N6-(dihydrolipoyl)lysine + NAD+ <=> Enzyme N6-(lipoyl)lysine + NADH + H+ (R07618, EC 1.8.1.4). Catalysed by dihydrolipoyl dehydrogenase: lpd, pdhD, merA.

Reaction sequence 2
1. Glycine + Lipoylprotein <=> [Protein]-S8-aminomethyldihydrolipoyllysine + CO2 (R03425, EC 1.4.4.2). Catalysed by glycine cleavage system P protein (glycine dehydrogenase) subunit 1: gcvPA (NCTC404_02433); glycine cleavage system P protein (glycine dehydrogenase) subunit 2: gcvPB (NCTC404_02432).
2. [Protein]-S8-aminomethyldihydrolipoyllysine + Tetrahydrofolate <=> Dihydrolipoylprotein + 5,10-Methylenetetrahydrofolate + Ammonia (R04125, EC 2.1.2.10). Catalysed by glycine cleavage system T protein (aminomethyltransferase): gcvT (NCTC404_02434).
3. Dihydrolipoylprotein <=> Lipoylprotein. Dihydrolipoylprotein + NAD+ <=> Lipoylprotein + NADH + H+ (R03815, EC 1.8.1.4). Catalysed by dihydrolipoyl dehydrogenase: lpd, pdhD, merA.
4. From the substrate of step 2: Glycine + Tetrahydrofolate => Ammonia + 5,10-Methylenetetrahydrofolate. Glycine + Tetrahydrofolate + NAD+ <=> 5,10-Methylenetetrahydrofolate + Ammonia + CO2 + NADH + H+ (R01221, EC 1.4.1.27). Catalysed by glycine cleavage system P protein (glycine dehydrogenase) subunit 1: gcvPA; glycine cleavage system P protein (glycine dehydrogenase) subunit 2: gcvPB; dihydrolipoyl dehydrogenase: lpd, pdhD, merA; glycine cleavage system T protein (aminomethyltransferase): gcvT; glycine cleavage system H protein: gcvH (NCTC404_01598).

Reaction sequence 3
1. Octanoyl-[acp] => [Glycine cleavage system H]-N6-octanoyl-L-lysine. Octanoyl-[acp] + Glycine cleavage system H <=> [Glycine cleavage system H]-N6-octanoyl-L-lysine + Acyl-carrier protein (R12428, EC 2.3.1.181). Catalysed by lipoyl(octanoyl) transferase: lipM (NCTC404_02423).
2. [Glycine cleavage system H]-N6-octanoyl-L-lysine => Dihydrolipoylprotein. [Glycine cleavage system H]-N6-octanoyl-L-lysine + [Fe-S] cluster scaffold protein carrying a [4Fe-4S]2+ cluster + 2 S-Adenosyl-L-methionine + 2 Reduced [2Fe-2S] ferredoxin + 8 H+ <=> Dihydrolipoylprotein + [Fe-S] cluster scaffold protein + 2 Hydrogen sulfide + 4 Fe2+ + 2 L-Methionine + 2 5'-Deoxyadenosine + 2 Oxidized [2Fe-2S] ferredoxin (R12424, EC 2.8.1.8). Catalysed by lipoyl synthase: lipA (NCTC404_03046).
3. Dihydrolipoylprotein => Enzyme N6-(dihydrolipoyl)lysine. Dihydrolipoylprotein + Lipoyl-carrier protein E2 <=> Glycine cleavage system H + Enzyme N6-(dihydrolipoyl)lysine (R12432, EC 2.3.1.204). Catalysed by lipoyl-[GcvH]:protein N-lipoyltransferase: lipL (NCTC404_00524).

Further reactions
* [Lipoyl-carrier protein E2]-N6-octanoyl-L-lysine => Enzyme N6-(dihydrolipoyl)lysine. [Lipoyl-carrier protein E2]-N6-octanoyl-L-lysine + [Fe-S] cluster scaffold protein carrying a [4Fe-4S]2+ cluster + 2 S-Adenosyl-L-methionine + 2 Reduced [2Fe-2S] ferredoxin + 8 H+ <=> Enzyme N6-(dihydrolipoyl)lysine + [Fe-S] cluster scaffold protein + 2 Hydrogen sulfide + 4 Fe2+ + 2 L-Methionine + 2 5'-Deoxyadenosine + 2 Oxidized [2Fe-2S] ferredoxin (R12423, EC 2.8.1.8). Catalysed by lipoyl synthase: lipA.
* Links Enzyme N6-(dihydrolipoyl)lysine + 2-Methylpropanoyl-CoA and [Dihydrolipoyllysine-residue (2-methylpropanoyl)transferase] S-(2-methylpropanoyl)dihydrolipoyllysine. 2-Methylpropanoyl-CoA + Enzyme N6-(dihydrolipoyl)lysine <=> CoA + [Dihydrolipoyllysine-residue (2-methylpropanoyl)transferase] S-(2-methylpropanoyl)dihydrolipoyllysine (R02662, EC 2.3.1.168). Catalysed by 2-oxoisovalerate dehydrogenase E2 component (dihydrolipoyl transacylase): odhB_2 (NCTC404_02393).
* Links Enzyme N6-(dihydrolipoyl)lysine + (S)-2-Methylbutanoyl-CoA and [Dihydrolipoyllysine-residue (2-methylpropanoyl)transferase] S-(2-methylbutanoyl)dihydrolipoyllysine. (S)-2-Methylbutanoyl-CoA + Enzyme N6-(dihydrolipoyl)lysine <=> CoA + [Dihydrolipoyllysine-residue (2-methylpropanoyl)transferase] S-(2-methylbutanoyl)dihydrolipoyllysine (R03174, EC 2.3.1.168). Catalysed by 2-oxoisovalerate dehydrogenase E2 component (dihydrolipoyl transacylase): odhB_2.
* Links Enzyme N6-(dihydrolipoyl)lysine + 3-Methylbutanoyl-CoA and [Dihydrolipoyllysine-residue (2-methylpropanoyl)transferase] S-(3-methylbutanoyl)dihydrolipoyllysine. 3-Methylbutanoyl-CoA + Enzyme N6-(dihydrolipoyl)lysine <=> CoA + [Dihydrolipoyllysine-residue (2-methylpropanoyl)transferase] S-(3-methylbutanoyl)dihydrolipoyllysine (R04097, EC 2.3.1.168). Catalysed by 2-oxoisovalerate dehydrogenase E2 component (dihydrolipoyl transacylase): odhB_2.
* 2-Oxoglutarate + Thiamin diphosphate => 3-Carboxy-1-hydroxypropyl-ThPP. 2-Oxoglutarate + Thiamin diphosphate <=> 3-Carboxy-1-hydroxypropyl-ThPP + CO2 (R00621, EC 1.2.4.2). Catalysed by 2-oxoglutarate dehydrogenase E1 component: odhA (NCTC404_01899).
* 3-Carboxy-1-hydroxypropyl-ThPP + Enzyme N6-(lipoyl)lysine <=> [Dihydrolipoyllysine-residue succinyltransferase] S-succinyldihydrolipoyllysine + Thiamin diphosphate (R03316, EC 1.2.4.2). Catalysed by 2-oxoglutarate dehydrogenase E1 component: odhA.
* Links Thiamin diphosphate + 3-Methyl-2-oxobutanoic acid and 2-Methyl-1-hydroxypropyl-ThPP. 3-Methyl-2-oxobutanoic acid + Thiamin diphosphate <=> 2-Methyl-1-hydroxypropyl-ThPP + CO2 (R07599, EC 1.2.4.4). Catalysed by 2-oxoisovalerate dehydrogenase E1 component subunit alpha: bfmBAA (NCTC404_02395); 2-oxoisovalerate dehydrogenase E1 component subunit beta: bfmBAB (NCTC404_02394).
* Links 2-Methyl-1-hydroxypropyl-ThPP + Enzyme N6-(lipoyl)lysine and Thiamin diphosphate + [Dihydrolipoyllysine-residue (2-methylpropanoyl)transferase] S-(2-methylpropanoyl)dihydrolipoyllysine. 2-Methyl-1-hydroxypropyl-ThPP + Enzyme N6-(lipoyl)lysine <=> [Dihydrolipoyllysine-residue (2-methylpropanoyl)transferase] S-(2-methylpropanoyl)dihydrolipoyllysine + Thiamin diphosphate (R07600, EC 1.2.4.4). Catalysed by 2-oxoisovalerate dehydrogenase E1 component subunit alpha: bfmBAA; 2-oxoisovalerate dehydrogenase E1 component subunit beta: bfmBAB.
* Links Thiamin diphosphate + 4-Methyl-2-oxopentanoate and 3-Methyl-1-hydroxybutyl-ThPP. 4-Methyl-2-oxopentanoate + Thiamin diphosphate <=> 3-Methyl-1-hydroxybutyl-ThPP + CO2 (R07601, EC 1.2.4.4). Catalysed by 2-oxoisovalerate dehydrogenase E1 component subunit alpha: bfmBAA; 2-oxoisovalerate dehydrogenase E1 component subunit beta: bfmBAB.
* Links 3-Methyl-1-hydroxybutyl-ThPP + Enzyme N6-(lipoyl)lysine and Thiamin diphosphate + [Dihydrolipoyllysine-residue (2-methylpropanoyl)transferase] S-(3-methylbutanoyl)dihydrolipoyllysine. 3-Methyl-1-hydroxybutyl-ThPP + Enzyme N6-(lipoyl)lysine <=> [Dihydrolipoyllysine-residue (2-methylpropanoyl)transferase] S-(3-methylbutanoyl)dihydrolipoyllysine + Thiamin diphosphate (R07602, EC 1.2.4.4). Catalysed by 2-oxoisovalerate dehydrogenase E1 component subunit alpha: bfmBAA; 2-oxoisovalerate dehydrogenase E1 component subunit beta: bfmBAB.
* Links Thiamin diphosphate + (S)-3-Methyl-2-oxopentanoic acid and 2-Methyl-1-hydroxybutyl-ThPP. (S)-3-Methyl-2-oxopentanoic acid + Thiamin diphosphate <=> 2-Methyl-1-hydroxybutyl-ThPP + CO2 (R07603, EC 1.2.4.4). Catalysed by 2-oxoisovalerate dehydrogenase E1 component subunit alpha: bfmBAA; 2-oxoisovalerate dehydrogenase E1 component subunit beta: bfmBAB.
* Links 2-Methyl-1-hydroxybutyl-ThPP + Enzyme N6-(lipoyl)lysine and Thiamin diphosphate + [Dihydrolipoyllysine-residue (2-methylpropanoyl)transferase] S-(2-methylbutanoyl)dihydrolipoyllysine. 2-Methyl-1-hydroxybutyl-ThPP + Enzyme N6-(lipoyl)lysine <=> [Dihydrolipoyllysine-residue (2-methylpropanoyl)transferase] S-(2-methylbutanoyl)dihydrolipoyllysine + Thiamin diphosphate (R07604, EC 1.2.4.4). Catalysed by 2-oxoisovalerate dehydrogenase E1 component subunit alpha: bfmBAA; 2-oxoisovalerate dehydrogenase E1 component subunit beta: bfmBAB.
* [Dihydrolipoyllysine-residue succinyltransferase] S-glutaryldihydrolipoyllysine => Enzyme N6-(dihydrolipoyl)lysine + Glutaryl-CoA. Glutaryl-CoA + Enzyme N6-(dihydrolipoyl)lysine <=> CoA + [Dihydrolipoyllysine-residue succinyltransferase] S-glutaryldihydrolipoyllysine (R02571, EC 2.3.1.61). Catalysed by 2-oxoglutarate dehydrogenase E2 component (dihydrolipoamide succinyltransferase): odhB_1 (NCTC404_01900).
* [Dihydrolipoyllysine-residue succinyltransferase] S-succinyldihydrolipoyllysine => Succinyl-CoA + Enzyme N6-(dihydrolipoyl)lysine. Succinyl-CoA + Enzyme N6-(dihydrolipoyl)lysine <=> CoA + [Dihydrolipoyllysine-residue succinyltransferase] S-succinyldihydrolipoyllysine (R02570, EC 2.3.1.61). Catalysed by 2-oxoglutarate dehydrogenase E2 component (dihydrolipoamide succinyltransferase): odhB_1.
* (R)-Lipoate => Lipoyl-AMP. ATP + (R)-Lipoate <=> Diphosphate + Lipoyl-AMP (R07770, EC 6.3.1.20). Catalysed by lipoate---protein ligase: lplJ (NCTC404_01457).
* Octanoic acid => [Lipoyl-carrier protein E2]-N6-octanoyl-L-lysine. ATP + Octanoic acid + Lipoyl-carrier protein E2 <=> [Lipoyl-carrier protein E2]-N6-octanoyl-L-lysine + AMP + Diphosphate (R12429, EC 6.3.1.20). Catalysed by lipoate---protein ligase: lplJ.
* (R)-Lipoate => Lipoylprotein. ATP + (R)-Lipoate + Glycine cleavage system H <=> Lipoylprotein + AMP + Diphosphate (R12433, EC 6.3.1.20). Catalysed by lipoate---protein ligase: lplJ.
* Dihydrolipoate => Dihydrolipoyl-AMP. ATP + Dihydrolipoate <=> Dihydrolipoyl-AMP + Diphosphate (R12434). Catalysed by lipoate---protein ligase: lplJ.
* (R)-Lipoate => Enzyme N6-(lipoyl)lysine. ATP + (R)-Lipoate + Lipoyl-carrier protein E2 <=> Enzyme N6-(lipoyl)lysine + AMP + Diphosphate (R12449, EC 6.3.1.20). Catalysed by lipoate---protein ligase: lplJ.

This pathway is Lipoic acid metabolism - Kurthia zopfii.
KEGG pathway kzo00785
Class: Metabolism > Metabolism of cofactors and vitamins

Modules complete in this genome
* Glycine cleavage system (M00621)
* Pyruvate oxidation, pyruvate => acetyl-CoA (M00307)
* Lipoic acid biosynthesis, animals and bacteria, octanoyl-ACP => dihydrolipoyl-H => dihydrolipoyl-E2 (M00883)
